Pathway: Fatty acid degradation - Providencia alcalifaciens
KEGG pathway pala00071
Organism: Providencia alcalifaciens (Prokaryotes > Bacteria > Enterobacteria > Providencia)
Genes are placed on KEGG's reference pathway by orthology. The organism may not use every step.
Class: Metabolism > Lipid metabolism

beta-Oxidation (module M00087, complete in this genome):
1) Palmitoyl-CoA => trans-Hexadec-2-enoyl-CoA. Palmitoyl-CoA + FAD <=> trans-Hexadec-2-enoyl-CoA + FADH2 (R01279, EC 1.3.99.-). Catalysed by acyl-CoA dehydrogenase: fadE (CO695_00415).
2) trans-Hexadec-2-enoyl-CoA <=> (S)-3-Hydroxyhexadecanoyl-CoA. (S)-3-Hydroxyhexadecanoyl-CoA <=> trans-Hexadec-2-enoyl-CoA + H2O (R04738, EC 4.2.1.17). Catalysed by enoyl-CoA hydratase: CO695_03790; 3-hydroxyacyl-CoA dehydrogenase / enoyl-CoA hydratase / 3-hydroxybutyryl-CoA epimerase: CO695_11510; 3-hydroxyacyl-CoA dehydrogenase / enoyl-CoA hydratase / 3-hydroxybutyryl-CoA epimerase / enoyl-CoA isomerase: CO695_01990.
3) (S)-3-Hydroxyhexadecanoyl-CoA <=> 3-Oxopalmitoyl-CoA. (S)-3-Hydroxyhexadecanoyl-CoA + NAD+ <=> 3-Oxopalmitoyl-CoA + NADH + H+ (R04737, EC 1.1.1.35). Catalysed by 3-hydroxyacyl-CoA dehydrogenase / enoyl-CoA hydratase / 3-hydroxybutyryl-CoA epimerase: CO695_11510; 3-hydroxyacyl-CoA dehydrogenase / enoyl-CoA hydratase / 3-hydroxybutyryl-CoA epimerase / enoyl-CoA isomerase: CO695_01990.
4) 3-Oxopalmitoyl-CoA <=> Tetradecanoyl-CoA + Acetyl-CoA. Tetradecanoyl-CoA + Acetyl-CoA <=> CoA + 3-Oxopalmitoyl-CoA (R03991, EC 2.3.1.16). Catalysed by acetyl-CoA acyltransferase: CO695_01995, fadI (CO695_11505).
5) Tetradecanoyl-CoA => trans-Tetradec-2-enoyl-CoA. Tetradecanoyl-CoA + FAD <=> trans-Tetradec-2-enoyl-CoA + FADH2 (R03990, EC 1.3.99.-). Catalysed by acyl-CoA dehydrogenase: fadE.
6) trans-Tetradec-2-enoyl-CoA <=> (S)-3-Hydroxytetradecanoyl-CoA. (S)-3-Hydroxytetradecanoyl-CoA <=> trans-Tetradec-2-enoyl-CoA + H2O (R04740, EC 4.2.1.17). Catalysed by enoyl-CoA hydratase: CO695_03790; 3-hydroxyacyl-CoA dehydrogenase / enoyl-CoA hydratase / 3-hydroxybutyryl-CoA epimerase: CO695_11510; 3-hydroxyacyl-CoA dehydrogenase / enoyl-CoA hydratase / 3-hydroxybutyryl-CoA epimerase / enoyl-CoA isomerase: CO695_01990.
7) (S)-3-Hydroxytetradecanoyl-CoA <=> 3-Oxotetradecanoyl-CoA. (S)-3-Hydroxytetradecanoyl-CoA + NAD+ <=> 3-Oxotetradecanoyl-CoA + NADH (R04739, EC 1.1.1.35). Catalysed by 3-hydroxyacyl-CoA dehydrogenase / enoyl-CoA hydratase / 3-hydroxybutyryl-CoA epimerase: CO695_11510; 3-hydroxyacyl-CoA dehydrogenase / enoyl-CoA hydratase / 3-hydroxybutyryl-CoA epimerase / enoyl-CoA isomerase: CO695_01990.
8) 3-Oxotetradecanoyl-CoA <=> Lauroyl-CoA + Acetyl-CoA. Lauroyl-CoA + Acetyl-CoA <=> CoA + 3-Oxotetradecanoyl-CoA (R03858, EC 2.3.1.16). Catalysed by acetyl-CoA acyltransferase: CO695_01995, fadI.
9) Lauroyl-CoA => 2-trans-Dodecenoyl-CoA. Lauroyl-CoA + FAD <=> 2-trans-Dodecenoyl-CoA + FADH2 (R03857, EC 1.3.99.-). Catalysed by acyl-CoA dehydrogenase: fadE.
10) 2-trans-Dodecenoyl-CoA <=> (S)-3-Hydroxydodecanoyl-CoA. (S)-3-Hydroxydodecanoyl-CoA <=> 2-trans-Dodecenoyl-CoA + H2O (R04170, EC 4.2.1.17). Catalysed by enoyl-CoA hydratase: CO695_03790; 3-hydroxyacyl-CoA dehydrogenase / enoyl-CoA hydratase / 3-hydroxybutyryl-CoA epimerase: CO695_11510; 3-hydroxyacyl-CoA dehydrogenase / enoyl-CoA hydratase / 3-hydroxybutyryl-CoA epimerase / enoyl-CoA isomerase: CO695_01990.
11) (S)-3-Hydroxydodecanoyl-CoA <=> 3-Oxododecanoyl-CoA. (S)-3-Hydroxydodecanoyl-CoA + NAD+ <=> 3-Oxododecanoyl-CoA + NADH + H+ (R04741, EC 1.1.1.35). Catalysed by 3-hydroxyacyl-CoA dehydrogenase / enoyl-CoA hydratase / 3-hydroxybutyryl-CoA epimerase: CO695_11510; 3-hydroxyacyl-CoA dehydrogenase / enoyl-CoA hydratase / 3-hydroxybutyryl-CoA epimerase / enoyl-CoA isomerase: CO695_01990.
12) 3-Oxododecanoyl-CoA <=> Decanoyl-CoA + Acetyl-CoA. Decanoyl-CoA + Acetyl-CoA <=> CoA + 3-Oxododecanoyl-CoA (R04742, EC 2.3.1.16). Catalysed by acetyl-CoA acyltransferase: CO695_01995, fadI.
13) Decanoyl-CoA => trans-Dec-2-enoyl-CoA. Decanoyl-CoA + FAD <=> trans-Dec-2-enoyl-CoA + FADH2 (R04754, EC 1.3.99.-). Catalysed by acyl-CoA dehydrogenase: fadE.
14) trans-Dec-2-enoyl-CoA <=> (S)-Hydroxydecanoyl-CoA. (S)-Hydroxydecanoyl-CoA <=> trans-Dec-2-enoyl-CoA + H2O (R04744, EC 4.2.1.17). Catalysed by enoyl-CoA hydratase: CO695_03790; 3-hydroxyacyl-CoA dehydrogenase / enoyl-CoA hydratase / 3-hydroxybutyryl-CoA epimerase: CO695_11510; 3-hydroxyacyl-CoA dehydrogenase / enoyl-CoA hydratase / 3-hydroxybutyryl-CoA epimerase / enoyl-CoA isomerase: CO695_01990.
15) (S)-Hydroxydecanoyl-CoA <=> 3-Oxodecanoyl-CoA. Reaction R04743. No gene is listed for this step.
16) 3-Oxodecanoyl-CoA <=> Octanoyl-CoA + Acetyl-CoA. Octanoyl-CoA + Acetyl-CoA <=> CoA + 3-Oxodecanoyl-CoA (R03778, EC 2.3.1.16). Catalysed by acetyl-CoA acyltransferase: CO695_01995, fadI.
17) Octanoyl-CoA => trans-Oct-2-enoyl-CoA. Octanoyl-CoA + FAD <=> trans-Oct-2-enoyl-CoA + FADH2 (R03777, EC 1.3.99.-). Catalysed by acyl-CoA dehydrogenase: fadE.
18) trans-Oct-2-enoyl-CoA <=> (S)-3-Hydroxyoctanoyl-CoA. (S)-3-Hydroxyoctanoyl-CoA <=> trans-Oct-2-enoyl-CoA + H2O (R04746, EC 4.2.1.17). Catalysed by enoyl-CoA hydratase: CO695_03790; 3-hydroxyacyl-CoA dehydrogenase / enoyl-CoA hydratase / 3-hydroxybutyryl-CoA epimerase: CO695_11510; 3-hydroxyacyl-CoA dehydrogenase / enoyl-CoA hydratase / 3-hydroxybutyryl-CoA epimerase / enoyl-CoA isomerase: CO695_01990.
19) (S)-3-Hydroxyoctanoyl-CoA <=> 3-Oxooctanoyl-CoA. (S)-3-Hydroxyoctanoyl-CoA + NAD+ <=> 3-Oxooctanoyl-CoA + NADH + H+ (R04745, EC 1.1.1.35). Catalysed by 3-hydroxyacyl-CoA dehydrogenase / enoyl-CoA hydratase / 3-hydroxybutyryl-CoA epimerase: CO695_11510; 3-hydroxyacyl-CoA dehydrogenase / enoyl-CoA hydratase / 3-hydroxybutyryl-CoA epimerase / enoyl-CoA isomerase: CO695_01990.
20) 3-Oxooctanoyl-CoA <=> Hexanoyl-CoA + Acetyl-CoA. Hexanoyl-CoA + Acetyl-CoA <=> CoA + 3-Oxooctanoyl-CoA (R04747, EC 2.3.1.16). Catalysed by acetyl-CoA acyltransferase: CO695_01995, fadI.
21) Hexanoyl-CoA => trans-Hex-2-enoyl-CoA. Hexanoyl-CoA + FAD <=> trans-Hex-2-enoyl-CoA + FADH2 (R04751, EC 1.3.99.-). Catalysed by acyl-CoA dehydrogenase: fadE.
22) trans-Hex-2-enoyl-CoA <=> (S)-Hydroxyhexanoyl-CoA. (S)-Hydroxyhexanoyl-CoA <=> trans-Hex-2-enoyl-CoA + H2O (R04749, EC 4.2.1.17). Catalysed by enoyl-CoA hydratase: CO695_03790; 3-hydroxyacyl-CoA dehydrogenase / enoyl-CoA hydratase / 3-hydroxybutyryl-CoA epimerase: CO695_11510; 3-hydroxyacyl-CoA dehydrogenase / enoyl-CoA hydratase / 3-hydroxybutyryl-CoA epimerase / enoyl-CoA isomerase: CO695_01990.
23) (S)-Hydroxyhexanoyl-CoA <=> 3-Oxohexanoyl-CoA. (S)-Hydroxyhexanoyl-CoA + NAD+ <=> 3-Oxohexanoyl-CoA + NADH + H+ (R04748, EC 1.1.1.35). Catalysed by 3-hydroxyacyl-CoA dehydrogenase / enoyl-CoA hydratase / 3-hydroxybutyryl-CoA epimerase: CO695_11510; 3-hydroxyacyl-CoA dehydrogenase / enoyl-CoA hydratase / 3-hydroxybutyryl-CoA epimerase / enoyl-CoA isomerase: CO695_01990.
24) 3-Oxohexanoyl-CoA <=> Butanoyl-CoA + Acetyl-CoA. Acetyl-CoA + Butanoyl-CoA <=> CoA + 3-Oxohexanoyl-CoA (R01177, EC 2.3.1.16). Catalysed by acetyl-CoA acyltransferase: CO695_01995, fadI.
25) Butanoyl-CoA => Crotonoyl-CoA. Butanoyl-CoA + FAD <=> FADH2 + Crotonoyl-CoA (R01175, EC 1.3.99.-). Catalysed by acyl-CoA dehydrogenase: fadE.
26) Crotonoyl-CoA <=> (S)-3-Hydroxybutanoyl-CoA. (S)-3-Hydroxybutanoyl-CoA <=> Crotonoyl-CoA + H2O (R03026, EC 4.2.1.17). Catalysed by enoyl-CoA hydratase: CO695_03790; 3-hydroxyacyl-CoA dehydrogenase / enoyl-CoA hydratase / 3-hydroxybutyryl-CoA epimerase: CO695_11510; 3-hydroxyacyl-CoA dehydrogenase / enoyl-CoA hydratase / 3-hydroxybutyryl-CoA epimerase / enoyl-CoA isomerase: CO695_01990.
27) (S)-3-Hydroxybutanoyl-CoA <=> Acetoacetyl-CoA. (S)-3-Hydroxybutanoyl-CoA + NAD+ <=> Acetoacetyl-CoA + NADH + H+ (R01975, EC 1.1.1.35). Catalysed by 3-hydroxyacyl-CoA dehydrogenase / enoyl-CoA hydratase / 3-hydroxybutyryl-CoA epimerase: CO695_11510; 3-hydroxyacyl-CoA dehydrogenase / enoyl-CoA hydratase / 3-hydroxybutyryl-CoA epimerase / enoyl-CoA isomerase: CO695_01990.
28) Acetoacetyl-CoA <=> Acetyl-CoA. 2 Acetyl-CoA <=> CoA + Acetoacetyl-CoA (R00238, EC 2.3.1.16). Catalysed by acetyl-CoA acyltransferase: CO695_01995, fadI.

Further reactions:
  Hexadecanoic acid <=> Palmitoyl-CoA. ATP + Hexadecanoic acid + CoA <=> AMP + Palmitoyl-CoA + Diphosphate (R01280, EC 6.2.1.3). Catalysed by long-chain-fatty-acid---CoA ligase: CO695_09915, CO695_15075.
  (S)-3-Hydroxybutanoyl-CoA <=> (R)-3-Hydroxybutanoyl-CoA (R03276, EC 5.1.2.3). Catalysed by 3-hydroxyacyl-CoA dehydrogenase / enoyl-CoA hydratase / 3-hydroxybutyryl-CoA epimerase: CO695_11510; 3-hydroxyacyl-CoA dehydrogenase / enoyl-CoA hydratase / 3-hydroxybutyryl-CoA epimerase / enoyl-CoA isomerase: CO695_01990.
  Acyl-carrier protein + Long-chain fatty acid <=> Long-chain acyl-[acyl-carrier protein]. ATP + Long-chain fatty acid + Acyl-carrier protein <=> AMP + Diphosphate + Long-chain acyl-[acyl-carrier protein] (R01406, EC 6.2.1.20). Catalysed by acyl-[acyl-carrier-protein]-phospholipid O-acyltransferase / long-chain-fatty-acid--[acyl-carrier-protein] ligase: CO695_00305.
  cis,cis-3,6-Dodecadienoyl-CoA <=> trans,cis-Lauro-2,6-dienoyl-CoA (R04756, EC 5.3.3.8). Catalysed by 3-hydroxyacyl-CoA dehydrogenase / enoyl-CoA hydratase / 3-hydroxybutyryl-CoA epimerase / enoyl-CoA isomerase: CO695_01990.
  Primary alcohol <=> Aldehyde. Primary alcohol + NAD+ <=> Aldehyde + NADH + H+ (R00623, EC 1.1.1.1). Catalysed by acetaldehyde dehydrogenase / alcohol dehydrogenase: CO695_14160.

Modules complete in this genome:
  beta-Oxidation, acyl-CoA synthesis (M00086)
  beta-Oxidation (M00087)
